Lanosterol biosynthesis in Colocasia esculenta

Class: Terpene metabolism. Proteins placed by automatic annotation (unreviewed entries).

Sub-pathway: lanosterol from farnesyl diphosphate
Step 2 of 3: squalene monooxygenase (EC 1.14.14.17). Genes: Taro_011914 (A0A843UBF1)
  squalene + reduced [NADPH--hemoprotein reductase] + O2 = (S)-2,3-epoxysqualene + oxidized [NADPH--hemoprotein reductase] + H2O + H(+) [RHEA:25282]
